Organism: Musa acuminata
Source: MapMan bin assignment (PLAZA 5.0)

Genes assigned to this bin (1):
- Ma04_g16910

MapMan bin: Photosynthesis > photophosphorylation > cytochrome b6/f complex > assembly > CCB cytochrome b6 maturation system (system IV) > assembly factor (CCB3)
Identifier: 1.1.2.9.1.3
Parent bin: Photosynthesis > photophosphorylation > cytochrome b6/f complex > assembly > CCB cytochrome b6 maturation system (system IV)
